AMP biosynthesis via de novo pathway in Xenorhabdus cabanillasii

Class: Purine metabolism. Proteins placed by automatic annotation (unreviewed entries).

Sub-pathway: AMP from IMP
Step 1 of 2: adenylosuccinate synthase (EC 6.3.4.4). Genes: purA (BDD26_0351, A0A3D9UII7)
  IMP + L-aspartate + GTP = N(6)-(1,2-dicarboxyethyl)-AMP + GDP + phosphate + 2 H(+) [RHEA:15753]
Step 2 of 2: adenylosuccinate lyase (EC 4.3.2.2). Genes: BDD26_2663 (A0A3D9USZ0)
  (2S)-2-[5-amino-1-(5-phospho-beta-D-ribosyl)imidazole-4-carboxamido]succinate = 5-amino-1-(5-phospho-beta-D-ribosyl)imidazole-4-carboxamide + fumarate [RHEA:23920]
  N(6)-(1,2-dicarboxyethyl)-AMP = fumarate + AMP [RHEA:16853]
